Pathway: Riboflavin metabolism - Paramixta manurensis
KEGG pathway pmak00740
Organism: Paramixta manurensis (Prokaryotes > Bacteria > Enterobacteria > Paramixta)
Projected from a reference pathway through KEGG orthologs, so not all of it need apply to this organism.
Class: Metabolism > Metabolism of cofactors and vitamins

Riboflavin biosynthesis, plants and bacteria, GTP => riboflavin/FMN/FAD (module M00125, complete in this genome)
1. GTP => 2,5-Diamino-6-(5-phospho-D-ribosylamino)pyrimidin-4(3H)-one. GTP + 4 H2O <=> Formate + 2,5-Diamino-6-(5-phospho-D-ribosylamino)pyrimidin-4(3H)-one + 2 Orthophosphate (R00425, EC 3.5.4.25). Catalysed by GTP cyclohydrolase II: PMPD1_2334.
2. 2,5-Diamino-6-(5-phospho-D-ribosylamino)pyrimidin-4(3H)-one => 5-Amino-6-(5'-phosphoribosylamino)uracil. 2,5-Diamino-6-(5-phospho-D-ribosylamino)pyrimidin-4(3H)-one + H2O <=> 5-Amino-6-(5'-phosphoribosylamino)uracil + Ammonia (R03459, EC 3.5.4.26). Catalysed by diaminohydroxyphosphoribosylaminopyrimidine deaminase / 5-amino-6-(5-phosphoribosylamino)uracil reductase: PMPD1_1184.
3. 5-Amino-6-(5'-phosphoribosylamino)uracil => 5-Amino-6-(5'-phospho-D-ribitylamino)uracil. 5-Amino-6-(5'-phospho-D-ribitylamino)uracil + NADP+ <=> 5-Amino-6-(5'-phosphoribosylamino)uracil + NADPH + H+ (R03458, EC 1.1.1.193). Catalysed by diaminohydroxyphosphoribosylaminopyrimidine deaminase / 5-amino-6-(5-phosphoribosylamino)uracil reductase: PMPD1_1184.
4. 5-Amino-6-(5'-phospho-D-ribitylamino)uracil => 5-Amino-6-(1-D-ribitylamino)uracil. 5-Amino-6-(5'-phospho-D-ribitylamino)uracil + H2O <=> 5-Amino-6-(1-D-ribitylamino)uracil + Orthophosphate (R07280, EC 3.1.3.104). Catalysed by FMN hydrolase / 5-amino-6-(5-phospho-D-ribitylamino)uracil phosphatase: PMPD1_4247.
5. New starting compound: D-Ribulose 5-phosphate => L-3,4-Dihydroxybutan-2-one 4-phosphate. D-Ribulose 5-phosphate <=> L-3,4-Dihydroxybutan-2-one 4-phosphate + Formate (R07281, EC 4.1.99.12). Catalysed by 3,4-dihydroxy 2-butanone 4-phosphate synthase: PMPD1_3806.
6. 5-Amino-6-(1-D-ribitylamino)uracil + L-3,4-Dihydroxybutan-2-one 4-phosphate => 6,7-Dimethyl-8-(D-ribityl)lumazine. 5-Amino-6-(1-D-ribitylamino)uracil + L-3,4-Dihydroxybutan-2-one 4-phosphate <=> 6,7-Dimethyl-8-(D-ribityl)lumazine + 2 H2O + Orthophosphate (R04457, EC 2.5.1.78). Catalysed by 6,7-dimethyl-8-ribityllumazine synthase: PMPD1_1185.
7. 6,7-Dimethyl-8-(D-ribityl)lumazine => Riboflavin. 2 6,7-Dimethyl-8-(D-ribityl)lumazine <=> Riboflavin + 5-Amino-6-(1-D-ribitylamino)uracil (R00066, EC 2.5.1.9). Catalysed by riboflavin synthase: PMPD1_2093.
8. Riboflavin => FMN. ATP + Riboflavin <=> ADP + FMN (R00549, EC 2.7.1.26). Catalysed by riboflavin kinase / FMN adenylyltransferase: PMPD1_0806.
9. FMN => FAD. ATP + FMN <=> Diphosphate + FAD (R00161, EC 2.7.7.2). Catalysed by riboflavin kinase / FMN adenylyltransferase: PMPD1_0806.

Further reactions
  FMN => Riboflavin. FMN + H2O <=> Riboflavin + Orthophosphate (R00548, EC 3.1.3.102, 3.1.3.2). Catalysed by acid phosphatase (class A): PMPD1_3036; FMN hydrolase / 5-amino-6-(5-phospho-D-ribitylamino)uracil phosphatase: PMPD1_4247.
  Riboflavin => Reduced riboflavin. Reduced riboflavin + NADP+ <=> Riboflavin + NADPH + H+ (R05707, EC 1.5.1.41). Catalysed by NAD(P)H-flavin reductase: PMPD1_4216.
  FMN => Reduced FMN. Reduced FMN + NAD+ <=> FMN + NADH + H+ (R05705, EC 1.5.1.41). Catalysed by NAD(P)H-flavin reductase: PMPD1_4216.
  Dimethylallyl phosphate + Reduced FMN => Prenylated FMNH2. Dimethylallyl phosphate + Reduced FMN <=> Prenylated FMNH2 + Orthophosphate (R11225, EC 2.5.1.129). Catalysed by flavin prenyltransferase: PMPD1_3023.
  FMN => Reduced FMN. Reduced FMN + NADP+ <=> FMN + NADPH + H+ (R05706, EC 1.5.1.38). Catalysed by FMN reductase: PMPD1_1680.
  Riboflavin => Reduced riboflavin. Reduced riboflavin + NAD+ <=> Riboflavin + NADH + H+ (R09750, EC 1.5.1.41). Catalysed by NAD(P)H-flavin reductase: PMPD1_4216.
  Dimethylallyl diphosphate => Dimethylallyl phosphate. Dimethylallyl diphosphate + H2O <=> Dimethylallyl phosphate + Orthophosphate (R12896, EC 3.6.1.-). Catalysed by ADP-ribose diphosphatase: PMPD1_3796; phosphatase NudJ: PMPD1_1858.
  Prenol => Dimethylallyl phosphate. Prenol + ATP <=> Dimethylallyl phosphate + ADP (R12897, EC 2.7.1.-). Catalysed by hydroxyethylthiazole kinase: PMPD1_2879.

Modules complete in this genome
  Riboflavin biosynthesis, plants and bacteria, GTP => riboflavin/FMN/FAD (M00125)
